EMBL GEMs Acidibacillus ferrooxidans SLC66: Aromatic Compounds Degradation, B Ketoadipate pathway
Organism: Acidibacillus ferrooxidans SLC66
4 reactions and 1 gene.
The model file names no subsystems; reactions are grouped by the subsystem or pathway that their identifiers have in BiGG, VMH, KEGG or MetaCyc, so a group may be only a fragment of its pathway.

1. 4 hydroxybenzoate NADPHoxygen oxidoreductase  3 hydroxylating, EC 1.14.13.33
   4-Hydroxybenzoate + H+ + NADPH + O2 => H2O + NADP+ + 3,4-Dihydroxybenzoate  (cytosol)

2. Protocatechuate 3 4 dioxygenase, EC 1.13.11.3
   O2 + 3,4-Dihydroxybenzoate => 2 H+ + Cis,cis-Butadiene-1,2,4-tricarboxylate  (cytosol)

3. MUCCY kt, EC 5.5.1.2
   H+ + Cis,cis-Butadiene-1,2,4-tricarboxylate => 4-Carboxymuconolactone  (cytosol)

4. 3-oxoadipate enol-lactone hydrolase, EC 3.1.1.24
   H2O + 5-Oxo-4,5-dihydrofuran-2-acetate => H+ + 3-Oxoadipate  (cytosol)
   Genes: WP_067562323.1